A KEGG organism pathway
Organism: Pseudomonas amygdali (Prokaryotes > Bacteria > other Gammaproteobacteria > Pseudomonas)
Projected from a reference pathway through KEGG orthologs, so not all of it need apply to this organism.

Reactions
  Propenoyl-CoA <=> 3-Hydroxypropionyl-CoA. 3-Hydroxypropionyl-CoA <=> Propenoyl-CoA + H2O (R03045, EC 4.2.1.17). Catalysed by enoyl-CoA hydratase: BKM19_017775; 3-hydroxyacyl-CoA dehydrogenase / enoyl-CoA hydratase / 3-hydroxybutyryl-CoA epimerase / enoyl-CoA isomerase: fadB (BKM19_019255).
  3-Oxopropanoate => Acetyl-CoA. 3-Oxopropanoate + CoA + NAD+ <=> Acetyl-CoA + CO2 + NADH + H+ (R00705, EC 1.2.1.18, 1.2.1.27). Catalysed by malonate-semialdehyde dehydrogenase (acetylating) / methylmalonate-semialdehyde dehydrogenase: mmsA (BKM19_019160), mmsA (BKM19_005055), mmsA (BKM19_005140).
  3-Oxopropanoate => Acetyl-CoA. 3-Oxopropanoate + CoA + NADP+ <=> Acetyl-CoA + CO2 + NADPH + H+ (R00706, EC 1.2.1.18). Catalysed by malonate-semialdehyde dehydrogenase (acetylating) / methylmalonate-semialdehyde dehydrogenase: mmsA.
  3-Oxopropanoate <=> beta-Alanine. L-Alanine + 3-Oxopropanoate <=> Pyruvate + beta-Alanine (R00907, EC 2.6.1.18). Catalysed by beta-alanine--pyruvate transaminase: BKM19_005050.
  beta-Alanine <=> 3-Oxopropanoate. beta-Alanine + 2-Oxoglutarate <=> 3-Oxopropanoate + L-Glutamate (R00908, EC 2.6.1.19). Catalysed by 4-aminobutyrate aminotransferase / (S)-3-amino-2-methylpropionate transaminase / 5-aminovalerate transaminase: gabT (BKM19_002105).
  beta-Alanine => Pantothenate. ATP + (R)-Pantoate + beta-Alanine <=> AMP + Diphosphate + Pantothenate (R02473, EC 6.3.2.1). Catalysed by pantoate--beta-alanine ligase: BKM19_006655.
  3-Ureidopropionate <=> beta-Alanine. 3-Ureidopropionate + H2O <=> beta-Alanine + CO2 + Ammonia (R00905, EC 3.5.1.6). Catalysed by beta-ureidopropionase / N-carbamoyl-L-amino-acid hydrolase: BKM19_017905.
  3-Aminopropanal => beta-Alanine. 3-Aminopropanal + NAD+ + H2O <=> beta-Alanine + NADH + H+ (R00904, EC 1.2.1.3). Catalysed by aldehyde dehydrogenase (NAD+): BKM19_020665, BKM19_019925.
  4-Aminobutyraldehyde => 4-Aminobutanoate. 4-Aminobutyraldehyde + NAD+ + H2O <=> 4-Aminobutanoate + NADH + H+ (R02549, EC 1.2.1.3). Catalysed by aldehyde dehydrogenase (NAD+): BKM19_020665, BKM19_019925.

Name of this pathway: beta-Alanine metabolism - Pseudomonas amygdali
KEGG pathway pamg00410
Class: Metabolism > Metabolism of other amino acids
